PpGpp biosynthesis in Frischella perrara

Class: Purine metabolism. Proteins placed by automatic annotation (unreviewed entries).

Sub-pathway: ppGpp from GDP
Step 1 of 1: guanosine-3',5'-bis(diphosphate) 3'-diphosphatase (EC 3.1.7.2). Genes: FPB0191_00440 (A0A0A7S073)
  guanosine 3',5'-bis(diphosphate) + H2O = GDP + diphosphate + H(+) [RHEA:14253]
